Organism: Homo sapiens

Components:
- PPP1R15A (Protein phosphatase 1 regulatory subunit 15A, UniProt O75807)
- LRRC61 (Leucine-rich repeat-containing protein 61, UniProt Q9BV99)
- PLEKHA1 (Pleckstrin homology domain-containing family A member 1, UniProt Q9HB21)

hu.MAP: huMAP3_00898.1
Evidence: machine learning method evidence used in automatic assertion (ECO:0008004)

Complex: Predicted complex LRRC61-PLEKHA1-PPP1R15A
Complex Portal accession: CPX-16321